Organism: Solidesulfovibrio aerotolerans. Proteins placed by automatic annotation (unreviewed entries).

Sub-pathway: ADP-L-glycero-beta-D-manno-heptose from D-glycero-beta-D-manno-heptose 7-phosphate
Step 4 of 4: ADP-glyceromanno-heptose 6-epimerase (EC 5.1.3.20). Genes: rfaD (GTA51_12960, A0A7C9IUW2)
  ADP-D-glycero-beta-D-manno-heptose = ADP-L-glycero-beta-D-manno-heptose [RHEA:17577]

Pathway: ADP-L-glycero-beta-D-manno-heptose biosynthesis (nucleotide-sugar biosynthesis) in Solidesulfovibrio aerotolerans.
